Protein homeostasis > protein quality control > cytosolic  Hsp70 chaperone system > chaperone (Hsp70)
Phyllostachys edulis, MapMan bin assignment (PLAZA 5.0)

Identifier: 19.1.5.1
Parent bin: Protein homeostasis > protein quality control > cytosolic  Hsp70 chaperone system

Genes assigned to this bin (17):
PH02Gene06078, PH02Gene26746, PH02Gene00162, PH02Gene41324, PH02Gene20065, PH02Gene11794, PH02Gene32604, PH02Gene41323, PH02Gene26751, PH02Gene29934, PH02Gene26744, PH02Gene11742, PH02Gene36493, PH02Gene35944, PH02Gene41005, PH02Gene42525, PH02Gene00168
